Fatty acid elongation in unclassified Sutterellaceae (metagenomic species pangenome msp_1728)
Subsystem of Gut microbiome atlas model msp_1728, a genome-scale metabolic model of unclassified Sutterellaceae (metagenomic species pangenome msp_1728). It holds 7 reactions.
The model file names no subsystems; reactions are grouped by the subsystem or pathway that their identifiers have in BiGG, VMH, KEGG or MetaCyc, so a group may be only a fragment of its pathway.

- (S)-3-Hydroxydodecanoyl-CoA <=> H2O + (2E)-Dodecenoyl-CoA in the cytosol. (S)-3-Hydroxydodecanoyl-CoA hydro-lyase (EC 4.2.1.17, 4.2.1.74), no gene assigned.
- (S)-3-Hydroxyhexadecanoyl-CoA <=> H2O + (2E)-Hexadecenoyl-CoA in the cytosol. (S)-3-Hydroxyhexadecanoyl-CoA hydro-lyase (EC 4.2.1.17, 4.2.1.74), no gene assigned.
- (S)-3-Hydroxytetradecanoyl-CoA <=> H2O + (2E)-Tetradecenoyl-CoA in the cytosol. (S)-3-Hydroxytetradecanoyl-CoA hydro-lyase (EC 4.2.1.17, 4.2.1.74), no gene assigned.
- (S)-Hydroxydecanoyl-CoA <=> H2O + (2E)-Decenoyl-CoA in the cytosol. (S)-Hydroxydecanoyl-CoA hydro-lyase (EC 4.2.1.17, 4.2.1.74), no gene assigned.
- (S)-Hydroxyoctanoyl-CoA <=> H2O + (2E)-Octenoyl-CoA in the cytosol. (S)-Hydroxyoctanoyl-CoA hydro-lyase (EC 4.2.1.17, 4.2.1.74), no gene assigned.
- (S)-Hydroxyhexanoyl-CoA <=> H2O + (2E)-Hexenoyl-CoA in the cytosol. (S)-Hydroxyhexanoyl-CoA hydro-lyase (EC 4.2.1.17, 4.2.1.74), no gene assigned.
- (S)-3-Hydroxyacyl-CoA <=> H2O + trans-2-Enoyl-CoA in the cytosol. (3S)-3-Hydroxyacyl-CoA hydro-lyase (EC 4.2.1.17, 4.2.1.74), no gene assigned.